IMP biosynthesis via salvage pathway in Streptomyces fungicidicus

Class: Purine metabolism. Proteins placed by automatic annotation (unreviewed entries).

Sub-pathway: IMP from hypoxanthine
Step 1 of 1: hypoxanthine phosphoribosyltransferase (EC 2.4.2.8). Genes: hpt (CNQ36_19420, A0A494V332)
  IMP + diphosphate = hypoxanthine + 5-phospho-alpha-D-ribose 1-diphosphate [RHEA:17973]
  GMP + diphosphate = guanine + 5-phospho-alpha-D-ribose 1-diphosphate [RHEA:25424]
